# RNA biosynthesis > RNA polymerase II-dependent transcription > transcription initiation > TFIIh basal transcription factor complex > core module > component TFB2

Organism: Beta vulgaris
Source: MapMan bin assignment (PLAZA 5.0)

Genes assigned to this bin (1):
- EL10Ac8g20363

Identifier: 15.3.3.5.1.5
Parent bin: RNA biosynthesis > RNA polymerase II-dependent transcription > transcription initiation > TFIIh basal transcription factor complex > core module
